Protoporphyrin-IX biosynthesis in Pseudooceanicola sediminis

Class: Porphyrin-containing compound metabolism. Proteins placed by automatic annotation (unreviewed entries).

Sub-pathway: 5-aminolevulinate from glycine
Step 1 of 1: 5-aminolevulinate synthase (EC 2.3.1.37). Genes: hemA (DL237_01775, A0A399J9R5)
  succinyl-CoA + glycine + H(+) = 5-aminolevulinate + CO2 + CoA [RHEA:12921]

Sub-pathway: coproporphyrinogen-III from 5-aminolevulinate
Step 1 of 4: porphobilinogen synthase (EC 4.2.1.24). Genes: DL237_00730 (A0A399J542)
  2 5-aminolevulinate = porphobilinogen + 2 H2O + H(+) [RHEA:24064]
Step 2 of 4: hydroxymethylbilane synthase (EC 2.5.1.61). Genes: hemC (DL237_16355, A0A399IXL8)
  4 porphobilinogen + H2O = hydroxymethylbilane + 4 NH4(+) [RHEA:13185]
Step 4 of 4: uroporphyrinogen decarboxylase (EC 4.1.1.37). Genes: hemE (DL237_16350, A0A399IZI7)
  uroporphyrinogen III + 4 H(+) = coproporphyrinogen III + 4 CO2 [RHEA:19865]

Sub-pathway: protoporphyrinogen-IX from coproporphyrinogen-III (AdoMet route)
Step 1 of 1: coproporphyrinogen dehydrogenase (EC 1.3.98.3). Genes: hemN (DL237_16255, A0A399IXD4)
  coproporphyrinogen III + 2 S-adenosyl-L-methionine = protoporphyrinogen IX + 2 5'-deoxyadenosine + 2 L-methionine + 2 CO2 [RHEA:15425]

Sub-pathway: protoporphyrin-IX from protoporphyrinogen-IX
Step 1 of 1. Genes: hemJ (DL237_03250, A0A399J4S8)
  protoporphyrinogen IX + 3 A = protoporphyrin IX + 3 AH2 [RHEA:62000]
